MapMan bin: Photosynthesis > photophosphorylation > cytochrome b6/f complex > assembly > CCS cytochrome f/c6 maturation system (system II) > assembly factor (CcsA)
Species: Salvia bowleyana
Database: MapMan bin assignment (PLAZA 5.0)
Identifier: 1.1.2.9.2.1
Parent bin: Photosynthesis > photophosphorylation > cytochrome b6/f complex > assembly > CCS cytochrome f/c6 maturation system (system II)

Genes assigned to this bin (1):
- SalBow1G5942
